Glyoxylate cycle in Microbotryum saponariae

Class: Carbohydrate metabolism. Proteins placed by automatic annotation (unreviewed entries).

Sub-pathway: (S)-malate from isocitrate
Step 2 of 2: malate synthase (EC 2.3.3.9). Genes: BZ3500_MVSOF-1268-A1-R1_CHR4-2G07044 (A0A2X0KTD8)
  glyoxylate + acetyl-CoA + H2O = (S)-malate + CoA + H(+) [RHEA:18181]
